Organism: Sanguibacter antarcticus. Proteins placed by automatic annotation (unreviewed entries).

Member: coproporphyrinogen III oxidase (coproporphyrin-forming) (EC 1.3.3.15). Genes: ATL42_2893 (A0A2A9E8U1)
  coproporphyrinogen III + 3 O2 = coproporphyrin III + 3 H2O2 [RHEA:43436]
Member: coproporphyrin ferrochelatase (EC 4.99.1.9). Genes: cpfC (ATL42_0313, A0A2A9E0V3)
  Fe-coproporphyrin III + 2 H(+) = coproporphyrin III + Fe(2+) [RHEA:49572]

Pathway: protoheme biosynthesis (porphyrin-containing compound metabolism) in Sanguibacter antarcticus.
